Heme synthesis in Oceanobacillus caeni HM6
Subsystem of AGORA2 Oceanobacillus caeni HM6, a genome-scale metabolic model of Oceanobacillus caeni HM6, version 2.01. It holds 10 reactions and 12 genes.
Reactions are grouped by the subsystem they have in other AGORA2 strains.

1. glutamate-1-semialdehyde aminotransferase (G1SAT), EC 5.4.3.8
   L-Glutamate 1-semialdehyde ⇌ 5-Amino-4-oxopentanoate  (cytoplasm)
   Genes: AFL42_RS04365 or AFL42_RS16285

2. Porphobilinogen Synthase (PPBNGS), EC 4.2.1.24
   2 5-Amino-4-oxopentanoate → 2 H2O + H+ + Porphobilinogen  (cytoplasm)
   Genes: AFL42_RS04370

3. Hydroxymethylbilane Synthase (HMBS), EC 2.5.1.61, 4.3.1.8
   H2O + 4 Porphobilinogen → Hydroxymethylbilane + 4 Ammonium  (cytoplasm)
   Genes: AFL42_RS04380

4. Uroporphyrinogen-Iii Synthase (UPP3S), EC 4.2.1.75
   Hydroxymethylbilane → H2O + Uroporphyrinogen III  (cytoplasm)
   Genes: AFL42_RS04375

5. Uroporphyrinogen Decarboxylase (Uroporphyrinogen Iii) (UPPDC1), EC 4.1.1.37
   4 H+ + Uroporphyrinogen III → 4 CO2 + Coproporphyrinogen III  (cytoplasm)
   Genes: AFL42_RS00305

6. Coproporphyrinogen Oxidase (O2 Required) (CPPPGO), EC 1.3.3.3
   Coproporphyrinogen III + 2 H+ + O2 → 2 CO2 + 2 H2O + Protoporphyrinogen IX  (cytoplasm)
   Genes: AFL42_RS07915

7. protoporphyrin hydrolase (PPPH), EC 1.3.3.4
   3 O2 + 2 Protoporphyrinogen IX → 6 H2O + 2 Protoporphyrin  (cytoplasm)
   Genes: AFL42_RS00295

8. Ferrochelatase, Cytosol (FCLTc)
   Fe2+ + Protoporphyrin → 2 H+ + Protoheme  (cytoplasm)
   Genes: AFL42_RS00300

9. Heme O synthase (HEMEOS), EC 2.5.1.-
   Farnesyl diphosphate + H2O + Protoheme → Heme O + Diphosphate  (cytoplasm)
   Genes: AFL42_RS12350 or AFL42_RS11140 or AFL42_RS12870

10. uroporphyrinogen decarboxylase (uroporphyrinogen I) (UPPDC2b), EC 4.1.1.37
   UroporphyrinogenI + 4 H+ → 4 CO2 + Coproporphyrinogen I  (cytoplasm)
   Genes: AFL42_RS00305

Genes: AFL42_RS07915, AFL42_RS00300, AFL42_RS04365, AFL42_RS16285, AFL42_RS12350, AFL42_RS11140, AFL42_RS12870, AFL42_RS04380, AFL42_RS04370, AFL42_RS00295, AFL42_RS04375, AFL42_RS00305